UDP-alpha-D-xylose biosynthesis in Candidatus Desulfovibrio trichonymphae

Class: Nucleotide-sugar biosynthesis. Proteins placed by automatic annotation (unreviewed entries).

Other members. Genes: ytcB (RSDT_0101, A0A1J1DSJ5)
